Cell wall organisation > lignin > monolignol biosynthesis > Cyt-P450 hydroxylase electron supply > NADPH:cytochrome P450 reductase (CPR)
Saccharum spontaneum, MapMan bin assignment (PLAZA 5.0)

Identifier: 21.6.1.10.1
Parent bin: Cell wall organisation > lignin > monolignol biosynthesis > Cyt-P450 hydroxylase electron supply

Genes assigned to this bin (10):
Sspon.02G0035990-1B, Sspon.02G0035990-2C, Sspon.02G0035990-3D, Sspon.05G0001910-1A, Sspon.05G0001910-1T, Sspon.05G0001910-2B, Sspon.05G0001910-3D, Sspon.06G0007840-1A, Sspon.06G0007840-2C, Sspon.06G0007840-3D
